A KEGG organism pathway
Organism: Vibrio chaetopteri (Prokaryotes > Bacteria > other Gammaproteobacteria > Vibrio)
The steps and any description are KEGG's general ones. This genome's genes are matched to them by orthology.

[Reaction sequence 1]
Step 1: D-Fructose 6-phosphate + D-Glyceraldehyde 3-phosphate <=> D-Erythrose 4-phosphate + D-Xylulose 5-phosphate (R01067, EC 2.2.1.1). Catalysed by transketolase: tkt (PG915_01620), tkt (PG915_14530), tkt (PG915_16455).
Step 2: D-Erythrose 4-phosphate + D-Fructose 6-phosphate <=> Sedoheptulose 7-phosphate + D-Glyceraldehyde 3-phosphate. Sedoheptulose 7-phosphate + D-Glyceraldehyde 3-phosphate <=> D-Erythrose 4-phosphate + D-Fructose 6-phosphate (R08575, EC 2.2.1.2). Catalysed by transaldolase: tal (PG915_01625), tal (PG915_16450).
Step 3: Sedoheptulose 7-phosphate + D-Glyceraldehyde 3-phosphate <=> D-Ribose 5-phosphate + D-Xylulose 5-phosphate (R01641, EC 2.2.1.1). Catalysed by transketolase: tkt.
Step 4: D-Xylulose 5-phosphate <=> D-Ribulose 5-phosphate. D-Ribulose 5-phosphate <=> D-Xylulose 5-phosphate (R01529, EC 5.1.3.1). Catalysed by ribulose-phosphate 3-epimerase: rpe (PG915_02355).
Step 5: D-Ribulose 5-phosphate <=> D-Ribose 5-phosphate. D-Ribose 5-phosphate <=> D-Ribulose 5-phosphate (R01056, EC 5.3.1.6). Catalysed by ribose 5-phosphate isomerase A: rpiA (PG915_14475).

[Reaction sequence 2 (genes listed for only part of it)]
Step 1: beta-D-Glucose 6-phosphate => D-Glucono-1,5-lactone 6-phosphate. beta-D-Glucose 6-phosphate + NADP+ <=> D-Glucono-1,5-lactone 6-phosphate + NADPH + H+ (R02736, EC 1.1.1.363, 1.1.1.49). Catalysed by glucose-6-phosphate 1-dehydrogenase: zwf (PG915_10260). Alternatively: beta-D-Glucose 6-phosphate + NAD+ <=> D-Glucono-1,5-lactone 6-phosphate + NADH + H+ (R10907, EC 1.1.1.363). Catalysed by glucose-6-phosphate 1-dehydrogenase: zwf.
Step 2: D-Glucono-1,5-lactone 6-phosphate => 6-Phospho-D-gluconate. Reaction R02035. No gene is listed for this step.
Step 3: 6-Phospho-D-gluconate => D-Ribulose 5-phosphate. 6-Phospho-D-gluconate + NADP+ <=> D-Ribulose 5-phosphate + CO2 + NADPH + H+ (R01528, EC 1.1.1.44). Catalysed by 6-phosphogluconate dehydrogenase: gnd (PG915_10255). Alternatively: 6-Phospho-D-gluconate + NAD+ <=> D-Ribulose 5-phosphate + CO2 + NADH + H+ (R10221, EC 1.1.1.343). Catalysed by 6-phosphogluconate dehydrogenase: gnd.
Step 4: D-Ribulose 5-phosphate <=> D-Xylulose 5-phosphate. Reaction R01529 (rpe), as in step 4 of reaction sequence 1.
Step 5: From the product of step 3: D-Ribulose 5-phosphate <=> D-Ribose 5-phosphate. Reaction R01056 (rpiA), as in step 5 of reaction sequence 1.
Step 6: D-Ribose 5-phosphate + D-Xylulose 5-phosphate <=> Sedoheptulose 7-phosphate + D-Glyceraldehyde 3-phosphate. Reaction R01641 (tkt), as in step 3 of reaction sequence 1.
Step 7: Sedoheptulose 7-phosphate + D-Glyceraldehyde 3-phosphate <=> D-Erythrose 4-phosphate + D-Fructose 6-phosphate. Reaction R08575 (tal), as in step 2 of reaction sequence 1.
Step 8: D-Erythrose 4-phosphate + D-Xylulose 5-phosphate <=> D-Fructose 6-phosphate + D-Glyceraldehyde 3-phosphate. Reaction R01067 (tkt), as in step 1 of reaction sequence 1.
Step 9: D-Fructose 6-phosphate <=> alpha-D-Glucose 6-phosphate. alpha-D-Glucose 6-phosphate <=> D-Fructose 6-phosphate (R13199, EC 5.3.1.9). Catalysed by glucose-6-phosphate isomerase: pgi (PG915_02500); glucose-6-phosphate isomerase, archaeal: PG915_18200.
Step 10: alpha-D-Glucose 6-phosphate <=> beta-D-Glucose 6-phosphate (R02739, EC 5.3.1.9). Catalysed by glucose-6-phosphate isomerase: pgi; glucose-6-phosphate isomerase, archaeal: PG915_18200.

[Reaction sequence 3 (genes listed for only part of it)]
Step 1: beta-D-Glucose 6-phosphate => D-Glucono-1,5-lactone 6-phosphate. Reaction R02736 (zwf), as in step 1 of reaction sequence 2.
Step 2: D-Glucono-1,5-lactone 6-phosphate => 6-Phospho-D-gluconate. Reaction R02035. No gene is listed for this step.
Step 3: 6-Phospho-D-gluconate => 2-Dehydro-3-deoxy-6-phospho-D-gluconate. 6-Phospho-D-gluconate <=> 2-Dehydro-3-deoxy-6-phospho-D-gluconate + H2O (R02036, EC 4.2.1.12). Catalysed by phosphogluconate dehydratase: edd (PG915_04585).
Step 4: 2-Dehydro-3-deoxy-6-phospho-D-gluconate <=> D-Glyceraldehyde 3-phosphate + Pyruvate (R05605, EC 4.1.2.14). Catalysed by 2-dehydro-3-deoxyphosphogluconate aldolase / (4S)-4-hydroxy-2-oxoglutarate aldolase: PG915_18865, PG915_22865.

[Reaction sequence 4 (genes listed for only part of it)]
Step 1: D-Ribulose 5-phosphate + Formaldehyde <=> D-arabino-Hex-3-ulose 6-phosphate. Reaction R05338. No gene is listed for this step.
Step 2: D-arabino-Hex-3-ulose 6-phosphate <=> D-Fructose 6-phosphate. Reaction R05339. No gene is listed for this step.
Step 3: D-Fructose 6-phosphate => D-Fructose 1,6-bisphosphate. ATP + D-Fructose 6-phosphate <=> ADP + D-Fructose 1,6-bisphosphate (R00756, EC 2.7.1.11). Catalysed by 6-phosphofructokinase 1: pfkA (PG915_15750).
Step 4: D-Fructose 1,6-bisphosphate <=> D-Glyceraldehyde 3-phosphate. D-Fructose 1,6-bisphosphate <=> Glycerone phosphate + D-Glyceraldehyde 3-phosphate (R01068, EC 4.1.2.13). Catalysed by fructose-bisphosphate aldolase, class II: fbaA (PG915_14510).

[Further reactions]
- D-Ribose 5-phosphate <=> 5-Phospho-alpha-D-ribose 1-diphosphate. ATP + D-Ribose 5-phosphate <=> AMP + 5-Phospho-alpha-D-ribose 1-diphosphate (R01049, EC 2.7.6.1). Catalysed by ribose-phosphate pyrophosphokinase: PG915_04810, PG915_06745.
- 2-Dehydro-3-deoxy-D-gluconate => 2-Dehydro-3-deoxy-6-phospho-D-gluconate. ATP + 2-Dehydro-3-deoxy-D-gluconate <=> ADP + 2-Dehydro-3-deoxy-6-phospho-D-gluconate (R01541, EC 2.7.1.45). Catalysed by 2-dehydro-3-deoxygluconokinase: PG915_18860, PG915_22860.
- D-Fructose 1,6-bisphosphate => D-Fructose 6-phosphate. D-Fructose 1,6-bisphosphate + H2O <=> D-Fructose 6-phosphate + Orthophosphate (R00762, EC 3.1.3.11). Catalysed by fructose-1,6-bisphosphatase II: glpX (PG915_15720); fructose-1,6-bisphosphatase I: fbp (PG915_15110).
- alpha-D-Glucose 6-phosphate <=> beta-D-Fructose 6-phosphate (R02740, EC 5.3.1.9). Catalysed by glucose-6-phosphate isomerase: pgi; glucose-6-phosphate isomerase, archaeal: PG915_18200.
- D-Gluconic acid => 6-Phospho-D-gluconate. ATP + D-Gluconic acid <=> ADP + 6-Phospho-D-gluconate (R01737, EC 2.7.1.12). Catalysed by gluconokinase: PG915_04580.
- D-Ribose <=> D-Ribose 5-phosphate. ATP + D-Ribose <=> ADP + D-Ribose 5-phosphate (R01051, EC 2.7.1.15). Catalysed by ribokinase: rbsK (PG915_22115).
- alpha-D-Ribose 1-phosphate <=> D-Ribose 5-phosphate (R01057, EC 5.4.2.2, 5.4.2.7). Catalysed by phosphoglucomutase: pgm (PG915_13200); phosphopentomutase: PG915_13340.
- 2-Deoxy-D-ribose 1-phosphate <=> 2-Deoxy-D-ribose 5-phosphate (R02749, EC 5.4.2.7). Catalysed by phosphopentomutase: PG915_13340.
- 2-Deoxy-D-ribose 5-phosphate <=> D-Glyceraldehyde 3-phosphate. 2-Deoxy-D-ribose 5-phosphate <=> D-Glyceraldehyde 3-phosphate + Acetaldehyde (R01066, EC 4.1.2.4). Catalysed by deoxyribose-phosphate aldolase: deoC (PG915_13350).
- Deoxyribose <=> 2-Deoxy-D-ribose 5-phosphate. 2-Deoxy-D-ribose 5-phosphate + ADP <=> Deoxyribose + ATP (R02750, EC 2.7.1.15). Catalysed by ribokinase: rbsK.

This pathway is Pentose phosphate pathway - Vibrio chaetopteri.
KEGG pathway vck00030
Class: Metabolism > Carbohydrate metabolism

[Modules complete in this genome]
- PRPP biosynthesis, ribose-5P => PRPP (M00005)
- Pentose phosphate pathway, non-oxidative phase, fructose-6P => ribose-5P (M00007)
- Galacturonate degradation, bacteria, galacturonate => pyruvate + glyceraldehyde-3P (M00631)
